MapMan bin: Protein homeostasis > ubiquitin-proteasome system > ubiquitin-fold protein deconjugation > ubiquitin deconjugation > UCH deubiquitinase activities > deubiquitinase (UCH3)
Species: Oryza alta
Database: MapMan bin assignment (PLAZA 5.0)
Identifier: 19.2.3.1.3.2
Parent bin: Protein homeostasis > ubiquitin-proteasome system > ubiquitin-fold protein deconjugation > ubiquitin deconjugation > UCH deubiquitinase activities

Genes assigned to this bin (4):
- GWHGAZTO019852
- GWHGAZTO032001
- GWHGAZTO071506
- GWHGAZTO080408
